Fatty acid beta-oxidation in Heyndrickxia ginsengihumi

Class: Lipid metabolism. Proteins placed by automatic annotation (unreviewed entries).

Member: 3-hydroxyacyl-CoA dehydrogenase (EC 1.1.1.35). Genes: G4D61_04660 (A0A0A6V9R2)
  a (3S)-3-hydroxyacyl-CoA + NAD(+) = a 3-oxoacyl-CoA + NADH + H(+) [RHEA:22432]
